Pathway: Selenocompound metabolism - Candidatus Erwinia haradaeae
KEGG pathway ehd00450
Organism: Candidatus Erwinia haradaeae (Prokaryotes > Bacteria > Enterobacteria > Erwinia)
Derived from the reference map by orthology, which does not show that the pathway is active here.
Class: Metabolism > Metabolism of other amino acids

Reactions
  L-Selenocysteine => L-Alanine + Hydrogen selenide. L-Selenocysteine + Reduced acceptor <=> Hydrogen selenide + L-Alanine + Acceptor (R03599, EC 4.4.1.16). Catalysed by cysteine desulfurase / selenocysteine lyase: sufS (ERCIPSTX3056_530).
  Selenate => Adenylyl selenate. ATP + Selenate <=> Diphosphate + Adenylyl selenate (R04929, EC 2.7.7.4). Catalysed by sulfate adenylyltransferase subunit 1: cysN (ERCIPSTX3056_607); sulfate adenylyltransferase subunit 2: cysD (ERCIPSTX3056_606).
  L-Selenomethionine => Selenomethionyl-tRNA(Met). ATP + L-Selenomethionine + tRNA(Met) <=> AMP + Diphosphate + Selenomethionyl-tRNA(Met) (R04773, EC 6.1.1.10). Catalysed by methionyl-tRNA synthetase: metG (ERCIPSTX3056_578).
  Selenite => Hydrogen selenide. Hydrogen selenide + 3 NADP+ + 3 H2O <=> Selenite + 3 NADPH + 5 H+ (R03596, EC 1.8.1.9). Catalysed by thioredoxin reductase (NADPH): trxB (ERCIPSTX3056_305).
  Methylselenic acid => Methaneselenol. 2 NADPH + 2 H+ + Methylselenic acid <=> 2 NADP+ + 2 H2O + Methaneselenol (R09372, EC 1.8.1.9). Catalysed by thioredoxin reductase (NADPH): trxB.
